MapMan bin: Lipid metabolism > glycerolipid biosynthesis > phosphatidylethanolamine > mitochondrial phosphatidylserine decarboxylation pathway > phosphatidylserine-transfer-dependent route > UPS2-Mdm35 phospholipid transfer complex > component UPS2
Species: Acer truncatum
Database: MapMan bin assignment (PLAZA 5.0)
Identifier: 5.2.4.3.1.1.1
Parent bin: Lipid metabolism > glycerolipid biosynthesis > phosphatidylethanolamine > mitochondrial phosphatidylserine decarboxylation pathway > phosphatidylserine-transfer-dependent route > UPS2-Mdm35 phospholipid transfer complex

Genes assigned to this bin (1):
- Atru.chr3.2589
